Tetrahydrofolate interconversion in Vallitalea guaymasensis

Class: One-carbon metabolism. Proteins placed by automatic annotation (unreviewed entries).

Member: glycine hydroxymethyltransferase (EC 2.1.2.1). Genes: glyA (HYG85_20920, A0A8J8SDW6)
  (6R)-5,10-methylene-5,6,7,8-tetrahydrofolate + glycine + H2O = (6S)-5,6,7,8-tetrahydrofolate + L-serine [RHEA:15481]
Member: formate--tetrahydrofolate ligase (EC 6.3.4.3). Genes: fhs (HYG85_24025, A0A8J8MFD9)
  (6S)-5,6,7,8-tetrahydrofolate + formate + ATP = (6R)-10-formyltetrahydrofolate + ADP + phosphate [RHEA:20221]
Member: methenyltetrahydrofolate cyclohydrolase (EC 3.5.4.9); methylenetetrahydrofolate dehydrogenase (NADP(+)) (EC 1.5.1.5). Genes: folD (HYG85_24020, A0A8J8MFB5)
  (6R)-5,10-methenyltetrahydrofolate + H2O = (6R)-10-formyltetrahydrofolate + H(+) [RHEA:23700]
  (6R)-5,10-methylene-5,6,7,8-tetrahydrofolate + NADP(+) = (6R)-5,10-methenyltetrahydrofolate + NADPH [RHEA:22812]
Other members. Genes: HYG85_19245 (A0A8J8SDL3)
